EMBL GEMs Xanthomarina gelatinilytica AK20: Nucleotides and nucleic acids
Organism: Xanthomarina gelatinilytica AK20
3 reactions and 3 genes.
The model file names no subsystems; reactions are grouped by the subsystem or pathway that their identifiers have in BiGG, VMH, KEGG or MetaCyc, so a group may be only a fragment of its pathway.

1. Deoxycytidine kinase (ADADir), EC 2.7.1.145, 2.7.1.213, 2.7.1.74
   ATP + Deoxycytidine → ADP + DCMP + H+  (cytosol)
   Genes: D778_RS04235

2. Deoxyinosine kinase (DINSK)
   ATP + Deoxyinosine → ADP + DIMP  (cytosol)
   Genes: folK

3. Phosphoribosylaminoimidazole synthetase (PRAIS_1), EC 6.3.3.1
   ATP + 2-(Formamido)-N1-(5-phospho-D-ribosyl)acetamidine → ADP + 5-amino-1-(5-phospho-D-ribosyl)imidazole + H+ + Phosphate  (cytosol)
   Genes: D778_RS08630